Protoheme biosynthesis in Cedecea neteri

Class: Porphyrin-containing compound metabolism. Proteins placed by automatic annotation (unreviewed entries).

Sub-pathway: protoheme from protoporphyrin-IX
Step 1 of 1: protoporphyrin ferrochelatase (EC 4.98.1.1); coproporphyrin ferrochelatase (EC 4.99.1.9). Genes: hemH (JT31_18225, A0A089Q2H3)
  heme b + 2 H(+) = protoporphyrin IX + Fe(2+) [RHEA:22584]
  Fe-coproporphyrin III + 2 H(+) = coproporphyrin III + Fe(2+) [RHEA:49572]

Not placed at a step:
Other members. Genes: JT31_11620 (A0A089Q1Y9)
